Ubiquinone biosynthesis in Aquiluna borgnonia 15G-AUS-rot

Genome GCF_013283855.1 (Actinomycetota); 1 of 9 orthologous groups present.

- UbiA, 4-hydroxybenzoate polyprenyltransferase (COG0382; EC 2.5.1.39): HRU87_RS05240 (WP_173493875.1, 283 aa), HRU87_RS06605 (WP_173494115.1, 278 aa)
Not found in this genome: UbiC (COG3161), UbiD (COG0043), UbiX (COG0163), UbiH (COG0654), AarF (COG0661), UbiG (COG2227), COQ7 (COG2941), COQ4 (COG5031)
